Valine, leucine and isoleucine biosynthesis in unclassified Prevotella (metagenomic species pangenome msp_0339)
Subsystem of Gut microbiome atlas model msp_0339, a genome-scale metabolic model of unclassified Prevotella (metagenomic species pangenome msp_0339). It holds 14 reactions.
The model file names no subsystems; reactions are grouped by the subsystem or pathway that their identifiers have in BiGG, VMH, KEGG or MetaCyc, so a group may be only a fragment of its pathway.

1. rxn00735, EC 1.1.1.85
   NADH + CO2 + 2-Oxobutyrate <=> NAD + D-erythro-3-Methylmalate  (cytosol)

2. rxn02751
   H2O + Citraconate <=> D-erythro-3-Methylmalate  (cytosol)

3. L-Valine:pyruvate aminotransferase (rxn00904), EC 2.6.1.66
   Pyruvate + L-Valine <=> L-Alanine + 3-Methyl-2-oxobutanoate  (cytosol)

4. 3-Carboxy-3-hydroxy-4-methylpentanoate 3-methyl-2-oxobutanoate-lyase (rxn00902), EC 2.3.3.13, 4.1.3.12
   H2O + Acetyl-CoA + 3-Methyl-2-oxobutanoate => CoA + H+ + 2-Isopropylmalate  (cytosol)

5. 2-Isopropylmalate hydro-lyase (rxn02789), EC 4.2.1.33
   2-Isopropylmalate <=> H2O + 2-Isopropylmaleate  (cytosol)

6. 3-Isopropylmalate hydro-lyase (rxn02811), EC 4.2.1.33
   3-Isopropylmalate <=> H2O + 2-Isopropylmaleate  (cytosol)

7. 3-Isopropylmalate:NAD+ oxidoreductase (rxn03062), EC 1.1.1.85
   NAD + 3-Isopropylmalate <=> NADH + H+ + 2-isopropyl-3-oxosuccinate  (cytosol)

8. (R)-2,3-Dihydroxy-3-methylbutanoate:NADP+ oxidoreductase (rxn03068), EC 1.1.1.86
   NADPH + H+ + 2-Oxo-3-hydroxyisovalerate => NADP + 2,3-Dihydroxy-isovalerate  (cytosol)

9. rxn05109, EC 2.3.3.-, 2.3.1.182
   H2O + Pyruvate + Acetyl-CoA => CoA + H+ + D-Citramalate  (cytosol)

10. (R)-2-Methylmalate hydro-lyase (rxn02749), EC 4.2.1.35
   D-Citramalate <=> H2O + Citraconate  (cytosol)

11. 2-aceto-2-hydroxybutanoate synthase (rxn08043), EC 4.1.3.18
   Pyruvate + H+ + 2-Oxobutyrate => CO2 + 2-Aceto-2-hydroxybutanoate  (cytosol)

12. (S)-2-Aceto-2-hydroxybutanoate:NADP+ oxidoreductase (isomerizing) (rxn03436), EC 1.1.1.86, 5.4.99.3
   2-Aceto-2-hydroxybutanoate <=> (R)-3-Hydroxy-3-methyl-2-oxopentanoate  (cytosol)

13. (R)-2,3-Dihydroxy-3-methylpentanoate:NADP+ oxidoreductase (rxn03435), EC 1.1.1.86
   NADPH + H+ + (R)-3-Hydroxy-3-methyl-2-oxopentanoate => NADP + 2,3-Dihydroxy-3-methylvalerate  (cytosol)

14. (R)-2,3-Dihydroxy-3-methylpentanoate hydro-lyase (rxn03437), EC 4.2.1.9
   2,3-Dihydroxy-3-methylvalerate => H2O + 3MOP  (cytosol)